D-Amino acid metabolism - Rickettsia oklahomensis
KEGG pathway rof00470
Organism: Rickettsia oklahomensis (Prokaryotes > Bacteria > Alphaproteobacteria > Rickettsia)
The steps and any description are KEGG's general ones. This genome's genes are matched to them by orthology.
Only part of this genome's gene assignments is listed here.
Class: Metabolism > Metabolism of other amino acids

Reactions
  D-Glutamate => UDP-N-acetylmuramoyl-L-alanyl-D-glutamate. ATP + UDP-N-acetylmuramoyl-L-alanine + D-Glutamate <=> ADP + Orthophosphate + UDP-N-acetylmuramoyl-L-alanyl-D-glutamate (R02783, EC 6.3.2.9). Catalysed by UDP-N-acetylmuramoylalanine--D-glutamate ligase: murD (AAGW17_03820).
  LL-2,6-Diaminoheptanedioate <=> meso-2,6-Diaminoheptanedioate (R02735, EC 5.1.1.7). Catalysed by diaminopimelate epimerase: dapF (AAGW17_03850).
